cytokinins 7-N-glucoside biosynthesis

Organism: Quercus lobata
Source: ValleyoakCyc enzyme list, placed on PMN pathways by enzyme name (computationally predicted pathway/genome database)

Identifier: PWY-2881
Synonyms: cytokinins conjugates biosynthesis
Pathway class: Cytokinin Biosynthesis; Metabolic Clusters
Evidence in the reference record: experimental
References: PMID 1534621, 15342621

Summary (from the reference record of this pathway):
Several types of cytokinins conjugation exist which render cytokinins inactive. When plants are subjected to high levels of cytokinin application, the major conjugate that forms is the 7-N-glucoside [PMID 15342621]. In contrast to the O-glucosides, the 7-N- and 9-N-glucosides are resistant to glucosidases [PMID 8235622], and this feature, together with their accimilation in the plant, has led to the suggestion that N-glucosylation is involved in detoxification [PMID 15342621].

Reactions in order:
1. UDP-α-D-glucose + trans-zeatin-O-glucoside => H+ + trans-zeatin-O-glucoside-7-N-glucoside + UDP (EC 2.4.1; RXN-4736)
   enzyme: trans-zeatin-O-glucoside UDP glycosyltransferase, encoded by QL01P028426, QL08P062165
2. UDP-α-D-glucose + cis-zeatin => H+ + cis-zeatin-7-N-glucoside + UDP (EC 2.4.1; RXN-4733)
   enzyme: UDP-glucose:cis-zeatin 7-N-glucosyltransferase, encoded by QL01P028426, QL08P062165
3. UDP-α-D-glucose + kinetin => H+ + kinetin-7-N-glucoside + UDP (EC 2.4.1; RXN-4731)
   enzyme: UDP-glucose:kinetin 7-N-glucosyltransferase, encoded by QL01P028426, QL08P062165
4. UDP-α-D-glucose + benzyladenine => H+ + benzyladenine-7-N-glucoside + UDP (EC 2.4.1; RXN-4729)
   enzyme: UDP-glucose:benzyladenine 7-N-glucosyltransferase, encoded by QL01P028426, QL08P062165
5. UDP-α-D-glucose + N6-dimethylallyladenine => H+ + isopentenyladenine-7-N-glucoside + UDP (EC 2.4.1; RXN-4727)
   enzyme: UDP-glucose:isopentenyladenine 7-N-glucosyltransferase, encoded by QL01P028426, QL08P062165
6. UDP-α-D-glucose + dihydrozeatin => H+ + dihydrozeatin-7-N-glucose + UDP (EC 2.4.1; RXN-4724)
   no enzyme is linked to this step in the database
7. UDP-α-D-glucose + trans-zeatin => H+ + trans-zeatin-7-N-glucoside + UDP (EC 2.4.1; RXN-4721)
   enzyme: UDP-glucose:trans-zeatin 7-N-glucosyltransferase, encoded by QL01P028426, QL08P062165

Genes (2): QL01P028426, QL08P062165
